One subsystem of EMBL GEMs Meiothermus rufus DSM 22234, a genome-scale metabolic model of Meiothermus rufus DSM 22234: 3 reactions.
The model file names no subsystems; reactions are grouped by the subsystem or pathway that their identifiers have in BiGG, VMH, KEGG or MetaCyc, so a group may be only a fragment of its pathway.

1. Fe-enterobactin transport via ton system (extracellular)
   Fe-enterobactin [extracellular space] + H+ [periplasm] => H+ [cytosol] + Fe-enterobactin [periplasm]

2. 4-hydroxyphenylacetate transport via diffusion (extracellular to periplasm)
   4-Hydroxyphenylacetate [extracellular space] <=> 4-Hydroxyphenylacetate [periplasm]

3. Protoheme transport irreversible out via diffusion (periplasm to extracellular)
   Protoheme [periplasm] => Protoheme [extracellular space]

Subsystem: Transport, Outer Membrane